Coenzyme A biosynthesis in [Clostridium] symbiosum WAL-14163

Class: Cofactor biosynthesis. Proteins placed by automatic annotation (unreviewed entries).

Sub-pathway: CoA from (R)-pantothenate
Step 1 of 5: pantothenate kinase (EC 2.7.1.33). Genes: coaX (HMPREF9474_03797, E7GSB5)
  (R)-pantothenate + ATP = (R)-4'-phosphopantothenate + ADP + H(+) [RHEA:16373]
Step 4 of 5: pantetheine-phosphate adenylyltransferase (EC 2.7.7.3). Genes: coaD (HMPREF9474_01908, E7GLW3)
  (R)-4'-phosphopantetheine + ATP + H(+) = 3'-dephospho-CoA + diphosphate [RHEA:19801]
Step 5 of 5: dephospho-CoA kinase (EC 2.7.1.24). Genes: coaE (HMPREF9474_01365, E7GKC0)
  3'-dephospho-CoA + ATP = ADP + CoA + H(+) [RHEA:18245]
